Organism: Zea mays

Ligands in cell-cell communication lists:
1. A0A317Y5S0: listed by PlantPhoneDB; from orthologs
2. A0A317Y6F6: listed by PlantPhoneDB; from orthologs
3. B4FM74: listed by PlantPhoneDB; from orthologs
4. B4FPR9: listed by PlantPhoneDB; from orthologs
5. B6TE04: listed by PlantPhoneDB; from orthologs
6. B6TWW2: listed by PlantPhoneDB; from orthologs
7. B8A2D7: listed by PlantPhoneDB; from orthologs

Receptor: B6TSV4